A KEGG organism pathway
Organism: Acholeplasma hippikon (Prokaryotes > Bacteria > Mycoplasmatota > Acholeplasma)
Derived from the reference map by orthology, which does not show that the pathway is active here.
Only part of this genome's gene assignments is listed here.

Genes
atpD1 (NCTC10172_00020): V/A-type H+/Na+-transporting ATPase subunit A [K02117; EC 7.1.2.2, 7.2.2.1]
atpD (NCTC10172_00021): V/A-type H+/Na+-transporting ATPase subunit B [K02118]
ntpD (NCTC10172_00022): V/A-type H+/Na+-transporting ATPase subunit D [K02120]
NCTC10172_00017: Uncharacterised protein [K02121]
ntpK (NCTC10172_00016): V/A-type H+/Na+-transporting ATPase subunit K [K02124]

Name of this pathway: Oxidative phosphorylation - Acholeplasma hippikon
KEGG pathway ahk00190
Class: Metabolism > Energy metabolism
